Organism: Actibacterium atlanticum. Proteins placed by automatic annotation (unreviewed entries).

Other members. Genes: mdoG (ATO10_09848, A0A058ZKI9)

Pathway: osmoregulated periplasmic glucan (OPG) biosynthesis (glycan metabolism) in Actibacterium atlanticum.
